A KEGG organism pathway
Organism: Halobaculum rubrum (Prokaryotes > Archaea > Methanobacteriota > Halobaculum)
Derived from the reference map by orthology, which does not show that the pathway is active here.

[Genes]
K6T25_05745: anthranilate synthase component I family protein [K01657; EC 4.1.3.27]
trpE (K6T25_09225): anthranilate synthase component I [K01657; EC 4.1.3.27]
K6T25_05750: aminodeoxychorismate/anthranilate synthase component II [K01658; EC 4.1.3.27]
K6T25_09220: aminodeoxychorismate/anthranilate synthase component II [K01658; EC 4.1.3.27]
K6T25_11585: PhzF family phenazine biosynthesis protein [K06998; EC 5.3.3.17]
K6T25_05820: ABC transporter substrate-binding protein [K01999]
K6T25_13775: ABC transporter substrate-binding protein [K01999]
K6T25_14470: ABC transporter substrate-binding protein [K01999]
K6T25_05545: branched-chain amino acid ABC transporter permease [K01997]
K6T25_05815: branched-chain amino acid ABC transporter permease [K01997]
K6T25_12100: branched-chain amino acid ABC transporter permease [K01997]
K6T25_13760: branched-chain amino acid ABC transporter permease [K01997]
K6T25_05540: branched-chain amino acid ABC transporter permease [K01998]
K6T25_05810: branched-chain amino acid ABC transporter permease [K01998]
K6T25_12105: branched-chain amino acid ABC transporter permease [K01998]
K6T25_13755: branched-chain amino acid ABC transporter permease [K01998]
K6T25_05535: ABC transporter ATP-binding protein [K01995]
K6T25_05805: ABC transporter ATP-binding protein [K01995]
K6T25_12110: ABC transporter ATP-binding protein [K01995]
K6T25_13770: ABC transporter ATP-binding protein [K01995]
K6T25_05530: ABC transporter ATP-binding protein [K01996]
K6T25_05800: ABC transporter ATP-binding protein [K01996]
K6T25_12115: ABC transporter ATP-binding protein [K01996]
K6T25_13765: ABC transporter ATP-binding protein [K01996]
K6T25_14405: N-acyl homoserine lactonase family protein [K13075; EC 3.1.1.81]
K6T25_07860: long-chain fatty acid--CoA ligase [K01897; EC 6.2.1.3]
K6T25_11245: long-chain fatty acid--CoA ligase [K01897; EC 6.2.1.3]
K6T25_11530: ABC transporter substrate-binding protein [K02035]
K6T25_00715: hypothetical protein [K02035]
K6T25_01220: twin-arginine translocation signal domain-containing protein [K02035]
K6T25_11525: ABC transporter permease [K02033]
K6T25_00710: ABC transporter permease [K02033]
K6T25_01225: ABC transporter permease [K02033]
K6T25_11520: ABC transporter permease [K02034]
K6T25_00705: ABC transporter permease [K02034]
K6T25_01230: ABC transporter permease [K02034]
K6T25_11515: ABC transporter ATP-binding protein [K02031]
K6T25_00695: ABC transporter ATP-binding protein [K02031]
K6T25_00700: ABC transporter ATP-binding protein [K02031]
K6T25_01235: ABC transporter ATP-binding protein [K02031]
K6T25_11510: ABC transporter ATP-binding protein [K02032]
K6T25_01240: ABC transporter ATP-binding protein [K02032]
secY (K6T25_02320): preprotein translocase subunit SecY [K03076]
ftsY (K6T25_07020): signal recognition particle-docking protein FtsY [K03110]
K6T25_07065: signal recognition particle protein Srp54 [K03106; EC 3.6.5.4]

This pathway is Quorum sensing - Halobaculum rubrum.
KEGG pathway hrm02024
Class: Cellular Processes > Cellular community - prokaryotes
